Pathway: Glycerophospholipid metabolism - Gelria sp. Kuro-4
KEGG pathway gek00564
Organism: Gelria sp. Kuro-4 (Prokaryotes > Bacteria > Clostridia > Gelria)
The steps and any description are KEGG's general ones. This genome's genes are matched to them by orthology.
Only part of this genome's gene assignments is listed here.
Class: Metabolism > Lipid metabolism

## Phosphatidylethanolamine (PE) biosynthesis, PA => PS => PE (module M00093, partly present)
1) Phosphatidate => CDP-diacylglycerol. CTP + Phosphatidate <=> Diphosphate + CDP-diacylglycerol (R01799, EC 2.7.7.41). Catalysed by phosphatidate cytidylyltransferase: kuro4_17330.
2) CDP-diacylglycerol => Phosphatidylserine. Reaction R01800.
3) Phosphatidylserine => Phosphatidylethanolamine. Phosphatidylserine <=> Phosphatidylethanolamine + CO2 (R02055, EC 4.1.1.65). Catalysed by phosphatidylserine decarboxylase: kuro4_25160.

## Further reactions
1,2-Diacyl-sn-glycerol => Phosphatidate. ATP + 1,2-Diacyl-sn-glycerol <=> ADP + Phosphatidate (R02240, EC 2.7.1.107). Catalysed by diacylglycerol kinase (ATP): kuro4_24070.
Phosphatidylcholine => Choline phosphate + 1,2-Diacyl-sn-glycerol. Phosphatidylcholine + H2O <=> 1,2-Diacyl-sn-glycerol + Choline phosphate (R01312, EC 3.1.4.3). Catalysed by phospholipase C: kuro4_24350.
1-Acyl-sn-glycerol 3-phosphate => Phosphatidate. Phosphatidate + CoA <=> 1-Acyl-sn-glycerol 3-phosphate + Acyl-CoA (R02241, EC 2.3.1.51). Catalysed by 1-acyl-sn-glycerol-3-phosphate acyltransferase: kuro4_19540, kuro4_20580, kuro4_21340.
sn-Glycerol 3-phosphate <=> Glycerone phosphate. sn-Glycerol 3-phosphate + FAD <=> Glycerone phosphate + FADH2 (R00848, EC 1.1.5.3). Catalysed by glycerol-3-phosphate dehydrogenase: kuro4_14270, glpA (kuro4_26560).
sn-Glycerol 3-phosphate => 1-Acyl-sn-glycerol 3-phosphate. Acyl phosphate + sn-Glycerol 3-phosphate <=> 1-Acyl-sn-glycerol 3-phosphate + Orthophosphate (R12241, EC 2.3.1.275). Catalysed by acyl phosphate:glycerol-3-phosphate acyltransferase: plsY2 (kuro4_26590).
Phosphatidylethanolamine => Ethanolamine phosphate + 1,2-Diacyl-sn-glycerol. Phosphatidylethanolamine + H2O <=> 1,2-Diacyl-sn-glycerol + Ethanolamine phosphate (R02052, EC 3.1.4.3). Catalysed by phospholipase C: kuro4_24350.
CDP-diacylglycerol => Phosphatidylglycerophosphate. CDP-diacylglycerol + sn-Glycerol 3-phosphate <=> CMP + Phosphatidylglycerophosphate (R01801, EC 2.7.8.5). Catalysed by CDP-diacylglycerol---glycerol-3-phosphate 3-phosphatidyltransferase: kuro4_17760.
Phosphatidylglycerol => 1,2-Diacyl-sn-glycerol + 1,2-Diacyl-sn-glycerol. Phosphatidylglycerol + H2O <=> 1,2-Diacyl-sn-glycerol + sn-Glycerol 3-phosphate (R02027, EC 3.1.4.3). Catalysed by phospholipase C: kuro4_24350.
